Solute transport > carrier-mediated transport > CDF superfamily > CaCA family > cation exchanger (NCL/EF-CAX)
Aquilegia oxysepala, MapMan bin assignment (PLAZA 5.0)

Identifier: 24.2.9.1.4
Parent bin: Solute transport > carrier-mediated transport > CDF superfamily > CaCA family

Genes assigned to this bin (9):
Aqoxy1G02200, Aqoxy1G02202, Aqoxy1G02203, Aqoxy1G02204, Aqoxy2G01256, Aqoxy375s003, Aqoxy4G00494, Aqoxy4G00579, Aqoxy4G01678
